Pyrimidine metabolism in Ruegeria conchae TW15
Subsystem of EMBL GEMs Ruegeria conchae TW15, a genome-scale metabolic model of Ruegeria conchae TW15. It holds 3 reactions and 2 genes.
The model file names no subsystems; reactions are grouped by the subsystem or pathway that their identifiers have in BiGG, VMH, KEGG or MetaCyc, so a group may be only a fragment of its pathway.

1. ITP:cytidine 5'-phosphotransferase, EC 2.7.1.48
   Cytidine + ITP -> CMP + H+ + IDP  (cytosol)
   Genes: WP_010442405.1

2. Thymidylate synthase (FAD dependent), EC 2.1.1.148
   DUMP + H+ + 5,10-Methylenetetrahydrofolate + NADPH -> DTMP + NADP+ + 5,6,7,8-Tetrahydrofolate  (cytosol)
   Genes: WP_010439110.1

3. Uridine kinase (ITP:Uridine), EC 2.7.1.48
   ITP + Uridine -> H+ + IDP + UMP  (cytosol)
   Genes: WP_010442405.1